# RrC1269_p3 targets

Organism: Raphanus raphanistrum
Source: PlantRegMap
Method: promoter scan with the factor's binding motif, no further support

Genes with the motif in their promoter (475):
RrC10016_p1, RrC1004_p2, RrC10079_p4, RrC10108_p2, RrC1013_p3, RrC1013_p4, RrC10222_p1, RrC10279_p1, RrC102_p7, RrC10361_p1, RrC10449_p1, RrC10542_p2, RrC10591_p2, RrC1072_p3, RrC1082_p2, RrC1082_p4, RrC10839_p2, RrC10839_p3, RrC10888_p1, RrC10890_p4, RrC108_p3, RrC11075_p3, RrC1110_p7, RrC1117_p4, RrC1124_p2,
RrC1124_p3, RrC11286_p1, RrC11325_p2, RrC11482_p1, RrC11519_p2, RrC11519_p3, RrC1151_p4, RrC11576_p2, RrC11594_p1, RrC11614_p1, RrC11644_p2, RrC11658_p2, RrC11726_p2, RrC1177_p4, RrC11798_p1, RrC1189_p3, RrC1198_p3, RrC1198_p4, RrC1199_p6, RrC11_p19, RrC12004_p2, RrC1201_p3, RrC12081_p1, RrC12154_p2, RrC1219_p1,
RrC1219_p3, RrC1228_p2, RrC12372_p1, RrC1266_p5, RrC12722_p1, RrC1272_p5, RrC12791_p1, RrC12849_p2, RrC1284_p8, RrC1295_p4, RrC129_p7, RrC13007_p1, RrC1302_p3, RrC13083_p1, RrC13095_p2, RrC13100_p1, RrC13139_p1, RrC13195_p1, RrC13240_p1, RrC13282_p1, RrC1339_p6, RrC13432_p1, RrC1346_p2, RrC1350_p1, RrC1361_p1,
RrC1378_p3, RrC13956_p2, RrC139_p5, RrC14056_p2, RrC14062_p1, RrC14109_p2, RrC14131_p1, RrC1419_p4, RrC142_p8, RrC14313_p1, RrC1431_p2, RrC1432_p4, RrC1435_p4, RrC14520_p1, RrC145_p1, RrC14617_p1, RrC146_p12, RrC1481_p3, RrC14836_p1, RrC14880_p1, RrC14919_p1, RrC15240_p1, RrC1525_p1, RrC15450_p1, RrC15513_p1,
RrC1551_p6, RrC15702_p1, RrC1571_p5, RrC15783_p1, RrC1599_p5, RrC16007_p1, RrC1602_p5, RrC1604_p1, RrC16317_p1, RrC16390_p1, RrC16426_p2, RrC16452_p1, RrC16619_p1, RrC16632_p1, RrC1677_p4, RrC1677_p5, RrC16837_p1, RrC16910_p2, RrC169_p4, RrC17005_p1, RrC1711_p5, RrC17207_p1, RrC17365_p1, RrC17502_p1, RrC17676_p1,
RrC1776_p5, RrC17835_p1, RrC1791_p2, RrC1794_p3, RrC17999_p1, RrC17_p15, RrC1804_p2, RrC1811_p3, RrC1811_p4, RrC1849_p3, RrC1854_p1, RrC1856_p1, RrC18575_p1, RrC1871_p6, RrC18_p12, RrC19078_p2, RrC19101_p1, RrC1917_p4, RrC1928_p2, RrC19313_p1, RrC1934_p5, RrC1946_p6, RrC19484_p1, RrC1951_p3, RrC19588_p1,
RrC19590_p1, RrC1959_p4, RrC19683_p1, RrC196_p1, RrC19775_p1, RrC197_p2, RrC1982_p4, RrC1982_p6, RrC19838_p1, RrC1_p4, RrC2001_p1, RrC2005_p2, RrC2006_p1, RrC20083_p1, RrC2010_p2, RrC20119_p1, RrC2020_p4, RrC2047_p1, RrC20493_p1, RrC2051_p2, RrC20596_p1, RrC20983_p1, RrC20_p2, RrC21025_p2, RrC2117_p1,
RrC21301_p2, RrC21601_p1, RrC21775_p1, RrC2188_p4, RrC219_p8, RrC2200_p3, RrC22041_p1, RrC2210_p1, RrC2216_p1, RrC22263_p1, RrC2242_p2, RrC22538_p1, RrC22570_p1, RrC2261_p1, RrC228_p10, RrC22_p12, RrC2304_p2, RrC23486_p1, RrC23504_p1, RrC2350_p1, RrC23832_p2, RrC2412_p2, RrC24212_p1, RrC2452_p4, RrC2456_p5,
RrC2463_p6, RrC2488_p2, RrC24977_p1, RrC25001_p1, RrC2500_p3, RrC2501_p2, RrC25262_p1, RrC2533_p1, RrC25681_p1, RrC2569_p2, RrC2589_p4, RrC25_p1, RrC2624_p3, RrC2633_p1, RrC2657_p1, RrC2664_p1, RrC2691_p3, RrC2695_p3, RrC2707_p1, RrC27116_p1, RrC2719_p3, RrC27313_p1, RrC27365_p1, RrC27367_p1, RrC2742_p2,
RrC2761_p1, RrC2763_p2, RrC27681_p1, RrC27842_p1, RrC2788_p3, RrC278_p4, RrC2795_p1, RrC2800_p1, RrC2804_p6, RrC2815_p1, RrC2823_p3, RrC2829_p3, RrC28511_p1, RrC28557_p1, RrC28629_p1, RrC28804_p1, RrC28861_p1, RrC2903_p3, RrC2903_p4, RrC2939_p2, RrC29521_p1, RrC296_p2, RrC299_p3, RrC29_p5, RrC2_p17,
RrC3013_p3, RrC3028_p3, RrC3029_p3, RrC30549_p1, RrC30_p10, RrC3114_p3, RrC3114_p4, RrC3154_p2, RrC31903_p1, RrC3197_p1, RrC325_p1, RrC3285_p1, RrC32897_p1, RrC328_p3, RrC32957_p1, RrC3311_p2, RrC3317_p1, RrC3326_p1, RrC3338_p2, RrC33539_p1, RrC33619_p1, RrC3377_p2, RrC33_p12, RrC33_p13, RrC34134_p1,
RrC3416_p2, RrC34191_p1, RrC3447_p3, RrC3455_p1, RrC3458_p3, RrC3461_p3, RrC3481_p3, RrC3494_p2, RrC3499_p1, RrC354_p1, RrC3559_p2, RrC355_p2, RrC3598_p4, RrC3601_p4, RrC3608_p2, RrC3639_p2, RrC3682_p2, RrC36965_p1, RrC3696_p3, RrC3715_p2, RrC37234_p1, RrC37333_p1, RrC374_p4, RrC3773_p1, RrC3773_p2,
RrC37772_p1, RrC377_p3, RrC37930_p1, RrC3838_p1, RrC383_p2, RrC38423_p1, RrC3857_p1, RrC3874_p2, RrC3906_p1, RrC3913_p2, RrC39275_p1, RrC3936_p4, RrC3936_p5, RrC3946_p4, RrC396_p7, RrC3999_p3, RrC3999_p4, RrC39_p12, RrC403_p2, RrC4062_p1, RrC4073_p1, RrC407_p10, RrC4129_p2, RrC413_p5, RrC418_p1,
RrC418_p2, RrC4196_p3, RrC4217_p2, RrC4217_p3, RrC4233_p2, RrC4234_p1, RrC4264_p3, RrC427_p5, RrC4283_p1, RrC4314_p4, RrC4358_p2, RrC43664_p1, RrC4406_p1, RrC441_p7, RrC4435_p2, RrC44_p5, RrC4502_p1, RrC452_p1, RrC4539_p3, RrC4545_p2, RrC4594_p2, RrC4594_p6, RrC45_p6, RrC4761_p3, RrC4855_p1,
RrC4869_p1, RrC48_p15, RrC4914_p1, RrC492_p1, RrC4993_p1, RrC5007_p1, RrC51027_p1, RrC5104_p2, RrC5135_p1, RrC522_p7, RrC5230_p1, RrC5275_p4, RrC5284_p2, RrC5368_p2, RrC5374_p2, RrC5427_p1, RrC546_p2, RrC546_p8, RrC5541_p3, RrC5541_p4, RrC5591_p2, RrC5604_p1, RrC5643_p2, RrC5673_p1, RrC5724_p2,
RrC5725_p1, RrC5728_p1, RrC572_p1, RrC5757_p2, RrC575_p5, RrC5788_p4, RrC5814_p1, RrC5941_p3, RrC5949_p1, RrC59_p5, RrC6039_p2, RrC604_p7, RrC6074_p2, RrC614_p1, RrC6159_p2, RrC6178_p1, RrC618_p1, RrC61_p4, RrC61_p5, RrC621_p5, RrC6249_p2, RrC6332_p1, RrC6378_p1, RrC6414_p1, RrC6419_p1,
RrC651_p4, RrC654_p7, RrC6572_p3, RrC6632_p3, RrC6667_p1, RrC6710_p1, RrC6730_p1, RrC676_p2, RrC6775_p3, RrC6861_p2, RrC6861_p3, RrC6920_p1, RrC6929_p1, RrC6976_p1, RrC7034_p4, RrC7044_p2, RrC707_p3, RrC7111_p1, RrC717_p4, RrC718_p2, RrC7201_p1, RrC7248_p3, RrC727_p2, RrC7281_p1, RrC7298_p1,
RrC729_p4, RrC72_p9, RrC732_p1, RrC733_p4, RrC7342_p1, RrC740_p3, RrC740_p4, RrC7443_p3, RrC7486_p1, RrC7505_p1, RrC7529_p1, RrC7589_p2, RrC769_p7, RrC7781_p2, RrC7784_p1, RrC7811_p2, RrC7822_p1, RrC7977_p1, RrC798_p1, RrC798_p3, RrC80_p3, RrC823_p9, RrC8348_p1, RrC8348_p2, RrC8351_p3,
RrC8409_p3, RrC840_p2, RrC842_p6, RrC8492_p1, RrC8609_p1, RrC8673_p2, RrC8685_p2, RrC86_p6, RrC8714_p1, RrC8731_p1, RrC8773_p1, RrC87_p14, RrC8888_p1, RrC8972_p1, RrC898_p1, RrC9082_p1, RrC9114_p1, RrC9164_p2, RrC9265_p2, RrC9352_p2, RrC935_p4, RrC9599_p1, RrC9710_p2, RrC987_p5, RrC9902_p2
